# Glutathione metabolism - Sulfurimonas diazotrophicus
KEGG pathway sdiz00480
Organism: Sulfurimonas diazotrophicus (Prokaryotes > Bacteria > Campylobacterota > Sulfurimonas)
Derived from the reference map by orthology, which does not show that the pathway is active here.
Only part of this genome's gene assignments is listed here.
Class: Metabolism > Metabolism of other amino acids

[Reactions]
Glutathione => Glutathione disulfide. Hydrogen peroxide + 2 Glutathione <=> Glutathione disulfide + 2 H2O (R00274, EC 1.11.1.9). Catalysed by glutathione peroxidase: WCY31_03435.
Cys-Gly => Glycine + L-Cysteine. Cys-Gly + H2O <=> L-Cysteine + Glycine (R00899, EC 3.4.11.2). Catalysed by aminopeptidase N: pepN (WCY31_10045).
R-S-Cysteinylglycine => S-Substituted L-cysteine + Glycine. R-S-Cysteinylglycine + H2O <=> S-Substituted L-cysteine + Glycine (R04951, EC 3.4.11.2). Catalysed by aminopeptidase N: pepN.
NADP+ => NADPH. beta-D-Glucose 6-phosphate + NADP+ <=> D-Glucono-1,5-lactone 6-phosphate + NADPH + H+ (R02736, EC 1.1.1.363, 1.1.1.49). Catalysed by glucose-6-phosphate 1-dehydrogenase: zwf (WCY31_00055).
